MapMan bin: Protein modification > phosphorylation > TKL protein kinase superfamily > LRR-XIII protein kinase families > protein kinase (LRR-XIIIa)
Species: Setaria viridis
Database: MapMan bin assignment (PLAZA 5.0)
Identifier: 18.4.1.13.1
Parent bin: Protein modification > phosphorylation > TKL protein kinase superfamily > LRR-XIII protein kinase families

Genes assigned to this bin (3):
- LOC117850948 (LRR receptor-like serine/threonine-protein kinase FEI 1)
- LOC117838755 (LRR receptor-like serine/threonine-protein kinase FEI 1)
- LOC117854763 (receptor-like serine/threonine-protein kinase At1g78530)
